Molybdopterin biosynthesis in Tuber melanosporum Mel28

Class: Cofactor biosynthesis. Proteins placed by automatic annotation (unreviewed entries).

Member: molybdopterin synthase (EC 2.8.1.12). Genes: cnxH (GSTUM_00008216001, D5GI04)
  2 [molybdopterin-synthase sulfur-carrier protein]-C-terminal-Gly-aminoethanethioate + cyclic pyranopterin phosphate + H2O = molybdopterin + 2 [molybdopterin-synthase sulfur-carrier protein]-C-terminal Gly-Gly + 2 H(+) [RHEA:26333]
Member: molybdopterin molybdotransferase (EC 2.10.1.1); molybdopterin adenylyltransferase (EC 2.7.7.75). Genes: GSTUM_00004678001 (D5G7Q4)
  adenylyl-molybdopterin + molybdate = Mo-molybdopterin + AMP + H(+) [RHEA:35047]
  molybdopterin + ATP + H(+) = adenylyl-molybdopterin + diphosphate [RHEA:31331]
Member: molybdopterin-synthase adenylyltransferase (EC 2.7.7.80); molybdopterin synthase sulfurtransferase (EC 2.8.1.11). Genes: uba4 (GSTUM_00010404001, D5GLT0)
  [molybdopterin-synthase sulfur-carrier protein]-C-terminal Gly-Gly + ATP + H(+) = [molybdopterin-synthase sulfur-carrier protein]-C-terminal Gly-Gly-AMP + diphosphate [RHEA:43616]
  [molybdopterin-synthase sulfur-carrier protein]-C-terminal Gly-Gly-AMP + S-sulfanyl-L-cysteinyl-[cysteine desulfurase] + AH2 = [molybdopterin-synthase sulfur-carrier protein]-C-terminal-Gly-aminoethanethioate + L-cysteinyl-[cysteine desulfurase] + A + AMP + 2 H(+) [RHEA:48612]
Member: GTP 3',8-cyclase (EC 4.1.99.22). Genes: GSTUM_00008510001 (D5GII1)
  GTP + AH2 + S-adenosyl-L-methionine = (8S)-3',8-cyclo-7,8-dihydroguanosine 5'-triphosphate + 5'-deoxyadenosine + L-methionine + A + H(+) [RHEA:49576]
Member: cyclic pyranopterin monophosphate synthase (EC 4.6.1.17). Genes: GSTUM_00008511001 (D5GII2)
  (8S)-3',8-cyclo-7,8-dihydroguanosine 5'-triphosphate = cyclic pyranopterin phosphate + diphosphate [RHEA:49580]
